Organism: Brachypodium distachyon

Inferred computationally, by protein orthology, from the curated rice pathway; names of forms and residue numbers follow that pathway's proteins.

Steps:

1. Aspartate aminotransferase
Equation: L-Glu + OA → L-Asp + 2OG
Takes place in: cytosol
Enzyme or catalyst: aspartate transaminase, L-aspartate:2-oxoglutarate transaminase activity (EC 2.6.1.1)
Where:
  L-Glu = L-glutamate(1-)
  OA = oxaloacetate(2-)
  L-Asp = L-aspartate(1-)
  2OG = 2-oxoglutarate(2-)
  aspartate transaminase = any of LOC100833284, LOC100831644, LOC100824909, LOC100826634, LOC100830498
Follows, from another pathway: Asparaginase
Leads on, in another pathway, to: Formation of L-Asn catalyzed by asparagine synthase

Genes (5): LOC100824909, LOC100826634, LOC100830498, LOC100831644, LOC100833284

These steps make up the pathway: Aspartate biosynthesis I
Plant Reactome R-BDI-1119281; GO: L-aspartate biosynthetic process (GO:0006532)

Parent pathway: Amino acid biosynthesis